Araha.2816s0004 targets
Arabidopsis halleri, PlantRegMap

Method: promoter scan with the factor's binding motif, no further support

Genes with the motif in their promoter (389):
Araha.17156s0001, Araha.37876s0004, Araha.1906s0013, Araha.4890s0005, Araha.7904s0017, Araha.20560s0013, Araha.26158s0001, Araha.2310s0012, Araha.28327s0001, Araha.19321s0007, Araha.10959s0002, Araha.9216s0002, Araha.7640s0003, Araha.14221s0003, Araha.20637s0001, Araha.9126s0002, Araha.1252s0011, Araha.1634s0003, Araha.61402s0001, Araha.13924s0004, Araha.20926s0004, Araha.21266s0001, Araha.9823s0001, Araha.0525s0009, Araha.11630s0012,
Araha.44660s0002, Araha.42074s0001, Araha.9535s0002, Araha.2668s0003, Araha.11663s0001, Araha.17825s0009, Araha.4996s0015, Araha.0776s0003, Araha.4673s0002, Araha.9776s0005, Araha.54296s0001, Araha.2321s0007, Araha.2901s0002, Araha.71503s0001, Araha.10772s0007, Araha.5658s0012, Araha.3691s0003, Araha.0843s0001, Araha.34230s0006, Araha.7729s0001, Araha.1545s0001, Araha.3358s0003, Araha.51704s0003, Araha.1155s0002, Araha.1474s0011,
Araha.43672s0001, Araha.2866s0001, Araha.13956s0004, Araha.10572s0011, Araha.10976s0017, Araha.56374s0002, Araha.9736s0001, Araha.0407s0002, Araha.15651s0001, Araha.26778s0004, Araha.4027s0004, Araha.0018s0017, Araha.17006s0002, Araha.38841s0001, Araha.19157s0014, Araha.3362s0053, Araha.3633s0004, Araha.10294s0003, Araha.7612s0020, Araha.61708s0001, Araha.0306s0001, Araha.61722s0001, Araha.3556s0004, Araha.3012s0002, Araha.1713s0003,
Araha.1407s0009, Araha.24635s0004, Araha.6257s0012, Araha.28926s0004, Araha.7691s0001, Araha.13521s0001, Araha.54902s0001, Araha.1084s0007, Araha.1407s0012, Araha.14554s0001, Araha.3455s0010, Araha.1403s0011, Araha.8919s0003, Araha.1084s0006, Araha.42074s0002, Araha.0138s0030, Araha.1610s0030, Araha.0879s0007, Araha.31279s0005, Araha.8919s0004, Araha.4353s0012, Araha.0253s0003, Araha.2163s0003, Araha.19815s0001, Araha.65170s0007,
Araha.4538s0026, Araha.7024s0009, Araha.1084s0010, Araha.1295s0020, Araha.43376s0001, Araha.3105s0027, Araha.38519s0001, Araha.18459s0010, Araha.1904s0001, Araha.15831s0002, Araha.2933s0007, Araha.1853s0011, Araha.10643s0006, Araha.4848s0004, Araha.2597s0011, Araha.30365s0003, Araha.1323s0005, Araha.12053s0004, Araha.11828s0015, Araha.8614s0009, Araha.64645s0001, Araha.5366s0008, Araha.3067s0005, Araha.1971s0013, Araha.1612s0003,
Araha.32691s0004, Araha.22043s0002, Araha.15521s0013, Araha.32691s0005, Araha.13465s0004, Araha.11584s0001, Araha.32801s0001, Araha.27473s0001, Araha.21556s0001, Araha.4706s0032, Araha.27797s0003, Araha.10341s0001, Araha.3842s0010, Araha.1323s0004, Araha.13407s0001, Araha.19221s0001, Araha.10683s0006, Araha.10862s0010, Araha.26347s0003, Araha.3975s0005, Araha.18811s0001, Araha.4235s0024, Araha.2561s0010, Araha.15421s0001, Araha.7109s0016,
Araha.1614s0005, Araha.4860s0004, Araha.13738s0002, Araha.16335s0005, Araha.30177s0014, Araha.4221s0004, Araha.3287s0015, Araha.0437s0005, Araha.60562s0001, Araha.11745s0003, Araha.24337s0006, Araha.40638s0001, Araha.14813s0015, Araha.0632s0030, Araha.10230s0002, Araha.8095s0003, Araha.5366s0002, Araha.15521s0020, Araha.3539s0008, Araha.1578s0031, Araha.32749s0001, Araha.67904s0002, Araha.16461s0002, Araha.43502s0001, Araha.2099s0010,
Araha.48127s0001, Araha.43843s0003, Araha.2177s0019, Araha.24636s0001, Araha.2490s0004, Araha.12210s0014, Araha.18293s0001, Araha.10415s0002, Araha.46353s0001, Araha.9974s0001, Araha.15805s0009, Araha.72004s0001, Araha.12291s0006, Araha.4092s0017, Araha.45763s0001, Araha.2479s0001, Araha.2152s0036, Araha.29475s0004, Araha.33992s0003, Araha.4051s0001, Araha.14402s0005, Araha.68811s0002, Araha.18060s0001, Araha.6606s0002, Araha.32701s0002,
Araha.1138s0018, Araha.8092s0015, Araha.6832s0002, Araha.18658s0002, Araha.25145s0004, Araha.33712s0001, Araha.19321s0008, Araha.8729s0001, Araha.32379s0003, Araha.17298s0002, Araha.17083s0003, Araha.31626s0001, Araha.3975s0002, Araha.14705s0002, Araha.13184s0012, Araha.1260s0001, Araha.2584s0011, Araha.2521s0008, Araha.6174s0014, Araha.6954s0002, Araha.2769s0010, Araha.14794s0001, Araha.9462s0006, Araha.1718s0002, Araha.4352s0003,
Araha.6243s0001, Araha.16804s0004, Araha.22999s0007, Araha.4092s0026, Araha.2755s0003, Araha.9424s0002, Araha.1919s0001, Araha.26667s0007, Araha.43546s0002, Araha.5020s0010, Araha.5903s0003, Araha.3727s0001, Araha.0971s0013, Araha.0170s0001, Araha.21335s0007, Araha.38372s0007, Araha.11074s0005, Araha.20125s0001, Araha.20402s0002, Araha.0330s0006, Araha.15805s0008, Araha.13428s0002, Araha.6832s0003, Araha.9128s0002, Araha.6174s0003,
Araha.21185s0007, Araha.4353s0003, Araha.19449s0014, Araha.2773s0023, Araha.14366s0005, Araha.28802s0002, Araha.69061s0002, Araha.46532s0001, Araha.8689s0013, Araha.10425s0002, Araha.6710s0002, Araha.63725s0001, Araha.26778s0005, Araha.14007s0009, Araha.1483s0003, Araha.3034s0032, Araha.19679s0001, Araha.48637s0001, Araha.67943s0001, Araha.22350s0001, Araha.2258s0002, Araha.1407s0005, Araha.1407s0048, Araha.9581s0005, Araha.12168s0005,
Araha.71984s0001, Araha.1140s0003, Araha.0214s0003, Araha.5712s0001, Araha.3179s0005, Araha.7720s0003, Araha.65784s0001, Araha.12281s0007, Araha.2597s0007, Araha.0018s0018, Araha.23423s0001, Araha.3093s0024, Araha.18075s0006, Araha.22585s0002, Araha.3134s0018, Araha.1682s0007, Araha.1845s0002, Araha.10564s0007, Araha.14473s0008, Araha.24506s0007, Araha.29341s0002, Araha.4822s0005, Araha.1403s0012, Araha.3950s0001, Araha.20560s0012,
Araha.19829s0004, Araha.59516s0001, Araha.53589s0001, Araha.4353s0018, Araha.36739s0001, Araha.2310s0013, Araha.57496s0003, Araha.2210s0008, Araha.1612s0011, Araha.13599s0001, Araha.22795s0003, Araha.1212s0003, Araha.9776s0004, Araha.56299s0001, Araha.7834s0017, Araha.12397s0011, Araha.3451s0011, Araha.24227s0004, Araha.7505s0004, Araha.0687s0004, Araha.1433s0013, Araha.9462s0010, Araha.1435s0013, Araha.6174s0031, Araha.3975s0004,
Araha.58716s0001, Araha.27196s0002, Araha.0408s0004, Araha.24506s0008, Araha.2816s0005, Araha.3147s0012, Araha.4996s0014, Araha.18278s0003, Araha.33007s0001, Araha.4439s0003, Araha.9375s0005, Araha.9544s0004, Araha.18811s0002, Araha.3455s0009, Araha.2668s0001, Araha.33970s0001, Araha.13956s0005, Araha.17370s0001, Araha.2597s0010, Araha.0363s0006, Araha.4531s0006, Araha.4647s0001, Araha.9299s0002, Araha.2597s0006, Araha.0632s0011,
Araha.15831s0006, Araha.36543s0001, Araha.31279s0004, Araha.64430s0001, Araha.66529s0001, Araha.16118s0007, Araha.0643s0001, Araha.6740s0003, Araha.41952s0002, Araha.26667s0006, Araha.7719s0001, Araha.15521s0005, Araha.10772s0008, Araha.15729s0001, Araha.10135s0004, Araha.1146s0009, Araha.12533s0001, Araha.3950s0002, Araha.10433s0001, Araha.0859s0002, Araha.5436s0001, Araha.46337s0001, Araha.33366s0004, Araha.7208s0001, Araha.16614s0001,
Araha.7406s0026, Araha.26260s0002, Araha.7904s0018, Araha.24952s0003, Araha.1412s0009, Araha.11500s0001, Araha.0363s0005, Araha.4917s0001, Araha.1149s0001, Araha.5354s0010, Araha.37142s0001, Araha.19411s0001, Araha.0550s0041, Araha.32703s0010
